Riboflavin biosynthesis in Corynebacterium pilosum

Class: Cofactor biosynthesis. Proteins placed by automatic annotation (unreviewed entries).

Sub-pathway: 2-hydroxy-3-oxobutyl phosphate from D-ribulose 5-phosphate
Step 1 of 1: 3,4-dihydroxy-2-butanone-4-phosphate synthase (EC 4.1.99.12); GTP cyclohydrolase II (EC 3.5.4.25). Genes: ribBA (NCTC11862_02333, A0A376CPY5)
  D-ribulose 5-phosphate = (2S)-2-hydroxy-3-oxobutyl phosphate + formate + H(+) [RHEA:18457]
  GTP + 4 H2O = 2,5-diamino-6-hydroxy-4-(5-phosphoribosylamino)-pyrimidine + formate + 2 phosphate + 3 H(+) [RHEA:23704]

Sub-pathway: 5-amino-6-(D-ribitylamino)uracil from GTP
Step 2 of 4: diaminohydroxyphosphoribosylaminopyrimidine deaminase (EC 3.5.4.26); 5-amino-6-(5-phosphoribosylamino)uracil reductase (EC 1.1.1.193). Genes: ribD_1 (NCTC11862_02335, A0A376CPQ9)
  2,5-diamino-6-hydroxy-4-(5-phosphoribosylamino)-pyrimidine + H2O + H(+) = 5-amino-6-(5-phospho-D-ribosylamino)uracil + NH4(+) [RHEA:21868]
  5-amino-6-(5-phospho-D-ribitylamino)uracil + NADP(+) = 5-amino-6-(5-phospho-D-ribosylamino)uracil + NADPH + H(+) [RHEA:17845]

Sub-pathway: riboflavin from 2-hydroxy-3-oxobutyl phosphate and 5-amino-6-(D-ribitylamino)uracil
Step 1 of 2: 6,7-dimethyl-8-ribityllumazine synthase (EC 2.5.1.78). Genes: ribH (NCTC11862_02332, A0A376CQD7)
  (2S)-2-hydroxy-3-oxobutyl phosphate + 5-amino-6-(D-ribitylamino)uracil = 6,7-dimethyl-8-(1-D-ribityl)lumazine + phosphate + 2 H2O + H(+) [RHEA:26152]
